Peptidoglycan biosynthesis in Microlunatus kandeliicorticis

Class: Cell wall biogenesis. Proteins placed by automatic annotation (unreviewed entries).

Member: D-alanine--D-alanine ligase (EC 6.3.2.4). Genes: ddl (FHX74_003081, A0A7W3IUN6), ddl (FHX74_001225, A0A7W3P587)
  2 D-alanine + ATP = D-alanyl-D-alanine + ADP + phosphate + H(+) [RHEA:11224]
Member: UDP-N-acetylmuramate dehydrogenase (EC 1.3.1.98). Genes: murB (FHX74_000639, A0A7W3IPW3)
  UDP-N-acetyl-alpha-D-muramate + NADP(+) = UDP-N-acetyl-3-O-(1-carboxyvinyl)-alpha-D-glucosamine + NADPH + H(+) [RHEA:12248]
Member: glutamate racemase (EC 5.1.1.3). Genes: murI (FHX74_003796, A0A7W3P7M9)
  L-glutamate = D-glutamate [RHEA:12813]
Member: UDP-N-acetylmuramoyl-L-alanine--D-glutamate ligase (EC 6.3.2.9). Genes: murD (FHX74_001931, A0A7W3ISA4)
  UDP-N-acetyl-alpha-D-muramoyl-L-alanine + D-glutamate + ATP = UDP-N-acetyl-alpha-D-muramoyl-L-alanyl-D-glutamate + ADP + phosphate + H(+) [RHEA:16429]
Member: UDP-N-acetylmuramate--L-alanine ligase (EC 6.3.2.8). Genes: murC (FHX74_001928, A0A7W3P5U4)
  UDP-N-acetyl-alpha-D-muramate + L-alanine + ATP = UDP-N-acetyl-alpha-D-muramoyl-L-alanine + ADP + phosphate + H(+) [RHEA:23372]
Member: UDP-N-acetylmuramoyl-L-alanyl-D-glutamate--2,6-diaminopimelate ligase (EC 6.3.2.13). Genes: murE (FHX74_001934, A0A7W3ISB0)
  UDP-N-acetyl-alpha-D-muramoyl-L-alanyl-D-glutamate + meso-2,6-diaminopimelate + ATP = UDP-N-acetyl-alpha-D-muramoyl-L-alanyl-gamma-D-glutamyl-meso-2,6-diaminopimelate + ADP + phosphate + H(+) [RHEA:23676]
Member: UDP-N-acetylmuramoyl-tripeptide--D-alanyl-D-alanine ligase (EC 6.3.2.10). Genes: murF (FHX74_001933, A0A7W3ISA8)
  D-alanyl-D-alanine + UDP-N-acetyl-alpha-D-muramoyl-L-alanyl-gamma-D-glutamyl-meso-2,6-diaminopimelate + ATP = UDP-N-acetyl-alpha-D-muramoyl-L-alanyl-gamma-D-glutamyl-meso-2,6-diaminopimeloyl-D-alanyl-D-alanine + ADP + phosphate + H(+) [RHEA:28374]
Member: phospho-N-acetylmuramoyl-pentapeptide-transferase (EC 2.7.8.13). Genes: mraY (FHX74_001932, A0A7W3ISC6), mraY (FHX74_001781, A0A7W3P5N4)
  UDP-N-acetyl-alpha-D-muramoyl-L-alanyl-gamma-D-glutamyl-meso-2,6-diaminopimeloyl-D-alanyl-D-alanine + di-trans,octa-cis-undecaprenyl phosphate = di-trans,octa-cis-undecaprenyl diphospho-N-acetyl-alpha-D-muramoyl-L-alanyl-D-glutamyl-meso-2,6-diaminopimeloyl-D-alanyl-D-alanine + UMP [RHEA:28386]
Member: undecaprenyldiphospho-muramoylpentapeptide beta-N-acetylglucosaminyltransferase (EC 2.4.1.227). Genes: murG (FHX74_001929, A0A7W3P5W3)
  di-trans,octa-cis-undecaprenyl diphospho-N-acetyl-alpha-D-muramoyl-L-alanyl-D-glutamyl-meso-2,6-diaminopimeloyl-D-alanyl-D-alanine + UDP-N-acetyl-alpha-D-glucosamine = di-trans,octa-cis-undecaprenyl diphospho-[N-acetyl-alpha-D-glucosaminyl-(1->4)]-N-acetyl-alpha-D-muramoyl-L-alanyl-D-glutamyl-meso-2,6-diaminopimeloyl-D-alanyl-D-alanine + UDP + H(+) [RHEA:31227]
Member: lipid II isoglutaminyl synthase (glutamine-hydrolyzing) (EC 6.3.5.13); glutaminase (EC 3.5.1.2). Genes: gatD (FHX74_003762, A0A7W3IVN6)
  beta-D-GlcNAc-(1->4)-Mur2Ac(oyl-L-Ala-gamma-D-Glu-L-Lys-D-Ala-D-Ala)-di-trans,octa-cis-undecaprenyl diphosphate + L-glutamine + ATP + H2O = beta-D-GlcNAc-(1->4)-Mur2Ac(oyl-L-Ala-D-isoglutaminyl-L-Lys-D-Ala-D-Ala)-di-trans,octa-cis-undecaprenyl diphosphate + L-glutamate + ADP + phosphate + H(+) [RHEA:57928]
  L-glutamine + H2O = L-glutamate + NH4(+) [RHEA:15889]
Member: lipid II isoglutaminyl synthase (glutamine-hydrolyzing) (EC 6.3.5.13). Genes: murT (FHX74_003761, A0A7W3IVZ1)
  beta-D-GlcNAc-(1->4)-Mur2Ac(oyl-L-Ala-gamma-D-Glu-L-Lys-D-Ala-D-Ala)-di-trans,octa-cis-undecaprenyl diphosphate + L-glutamine + ATP + H2O = beta-D-GlcNAc-(1->4)-Mur2Ac(oyl-L-Ala-D-isoglutaminyl-L-Lys-D-Ala-D-Ala)-di-trans,octa-cis-undecaprenyl diphosphate + L-glutamate + ADP + phosphate + H(+) [RHEA:57928]
  beta-D-GlcNAc-(1->4)-Mur2Ac(oyl-L-Ala-gamma-D-Glu-L-Lys-D-Ala-D-Ala)-di-trans,octa-cis-undecaprenyl diphosphate + ATP = beta-D-GlcNAc-(1->4)-Mur2Ac(oyl-L-Ala-gamma-D-O-P-Glu-L-Lys-D-Ala-D-Ala)-di-trans,octa-cis-undecaprenyl diphosphate + ADP [RHEA:59488]
  beta-D-GlcNAc-(1->4)-Mur2Ac(oyl-L-Ala-gamma-D-O-P-Glu-L-Lys-D-Ala-D-Ala)-di-trans,octa-cis-undecaprenyl diphosphate + NH4(+) = beta-D-GlcNAc-(1->4)-Mur2Ac(oyl-L-Ala-D-isoglutaminyl-L-Lys-D-Ala-D-Ala)-di-trans,octa-cis-undecaprenyl diphosphate + phosphate + H(+) [RHEA:57932]
Other members. Genes: FHX74_002073 (A0A7W3ISJ3), FHX74_002172 (A0A7W3ISU2), FHX74_003903 (A0A7W3IW35)
